A KEGG organism pathway
Organism: Catenovulum adriaticum (Prokaryotes > Bacteria > other Gammaproteobacteria > Catenovulum)
The steps and any description are KEGG's general ones. This genome's genes are matched to them by orthology.

Reactions
- Formamide => Ammonia. Formamide + H2O <=> Formate + Ammonia (R00524, EC 3.5.1.49). Catalysed by formamidase: OLW01_13865.
- 3-Cyano-L-alanine => gamma-Glutamyl-beta-cyanoalanine. 3-Cyano-L-alanine + L-Glutamate <=> gamma-Glutamyl-beta-cyanoalanine + H2O (R03970, EC 2.3.2.2). Catalysed by gamma-glutamyltranspeptidase / glutathione hydrolase: ggt (OLW01_10685).
- 3-Aminopropiononitrile => gamma-Glutamyl-beta-aminopropiononitrile. 3-Aminopropiononitrile + L-Glutamate <=> gamma-Glutamyl-beta-aminopropiononitrile + H2O (R03971, EC 2.3.2.2). Catalysed by gamma-glutamyltranspeptidase / glutathione hydrolase: ggt.
- Dhurrin => (S)-4-Hydroxymandelonitrile. Dhurrin + H2O <=> (S)-4-Hydroxymandelonitrile + beta-D-Glucose (R10035, EC 3.2.1.21). Catalysed by beta-glucosidase: OLW01_17260, OLW01_03020.
- Glycine <=> L-Serine. 5,10-Methylenetetrahydrofolate + Glycine + H2O <=> Tetrahydrofolate + L-Serine (R00945, EC 2.1.2.1). Catalysed by glycine hydroxymethyltransferase: OLW01_06100.
- Prunasin => Mandelonitrile. Prunasin + H2O <=> Mandelonitrile + D-Glucose (R02558, EC 3.2.1.21). Catalysed by beta-glucosidase: OLW01_17260, OLW01_03020.
- Amygdalin => Prunasin. Prunasin + D-Glucose <=> Amygdalin + H2O (R02985, EC 3.2.1.21). Catalysed by beta-glucosidase: OLW01_17260, OLW01_03020.
- Lotaustralin => (2R)-2-Hydroxy-2-methylbutanenitrile. Lotaustralin + H2O <=> (2R)-2-Hydroxy-2-methylbutanenitrile + beta-D-Glucose (R10039, EC 3.2.1.21). Catalysed by beta-glucosidase: OLW01_17260, OLW01_03020.
- Linamarin => Acetone cyanohydrin. Linamarin + H2O <=> Acetone cyanohydrin + beta-D-Glucose (R10040, EC 3.2.1.21). Catalysed by beta-glucosidase: OLW01_17260, OLW01_03020.

This pathway is Cyanoamino acid metabolism - Catenovulum adriaticum.
KEGG pathway catt00460
Class: Metabolism > Metabolism of other amino acids
